Organism: Tessaracoccus lapidicaptus. Proteins placed by automatic annotation (unreviewed entries).

Sub-pathway: glycine from L-threonine
Step 1 of 2: L-threonine 3-dehydrogenase (EC 1.1.1.103). Genes: tdh (BCR15_04500, A0A1C0AMG7)
  L-threonine + NAD(+) = (2S)-2-amino-3-oxobutanoate + NADH + H(+) [RHEA:13161]
Step 2 of 2: glycine C-acetyltransferase (EC 2.3.1.29). Genes: kbl (BCR15_04505, A0A1C0AM51)
  glycine + acetyl-CoA = (2S)-2-amino-3-oxobutanoate + CoA [RHEA:20736]

Pathway: L-threonine degradation via oxydo-reductase pathway (amino-acid degradation) in Tessaracoccus lapidicaptus.
